Glyoxylate cycle in Mycolicibacterium mucogenicum DSM 44124

Class: Carbohydrate metabolism. Proteins placed by automatic annotation (unreviewed entries).

Sub-pathway: (S)-malate from isocitrate
Step 2 of 2: malate synthase (EC 2.3.3.9). Genes: glcB (C1S78_015645, A0A8E4R315)
  glyoxylate + acetyl-CoA + H2O = (S)-malate + CoA + H(+) [RHEA:18181]
